# Aminobenzoate degradation - Tsukamurella tyrosinosolvens
KEGG pathway tsm00627
Organism: Tsukamurella tyrosinosolvens (Prokaryotes > Bacteria > Actinomycetota > Tsukamurella)
Genes are placed on KEGG's reference pathway by orthology. The organism may not use every step.
Class: Metabolism > Xenobiotics biodegradation and metabolism

[Reactions]
* Benzoyl phosphate => Benzoate. Benzoyl phosphate + H2O <=> Benzoate + Orthophosphate (R01421, EC 3.6.1.7). Catalysed by acylphosphatase: ASU32_08530.
* Links Ferulate and Feruloyl-CoA. Ferulate + CoA + ATP <=> Feruloyl-CoA + Products of ATP breakdown (R05744, EC 6.2.1.34). Catalysed by trans-feruloyl-CoA synthase: ASU32_06880.
* Crotonoyl-CoA => (S)-3-Hydroxybutanoyl-CoA. (S)-3-Hydroxybutanoyl-CoA <=> Crotonoyl-CoA + H2O (R03026, EC 4.2.1.17). Catalysed by enoyl-CoA hydratase: ASU32_16600.
* Thiobenzamide => Thiobenzamide S-oxide. Thiobenzamide + Oxygen + NADPH + H+ <=> Thiobenzamide S-oxide + NADP+ + H2O (R07836, EC 1.14.13.-). Catalysed by monooxygenase: ASU32_16300, ASU32_22055.
* Thiobenzamide S-oxide => Thiobenzamide S,S-dioxide. Thiobenzamide S-oxide + NADPH + H+ + Oxygen <=> Thiobenzamide S,S-dioxide + NADP+ + H2O (R07837, EC 1.14.13.-). Catalysed by monooxygenase: ASU32_16300, ASU32_22055.
* Benzamide => Benzoate. Benzamide + H2O <=> Benzoate + Ammonia (R05590, EC 3.5.1.4). Catalysed by amidase: ASU32_02920, ASU32_03705, ASU32_11450, amiE (ASU32_15885).
